UMP biosynthesis via de novo pathway in Bombus bifarius

Class: Pyrimidine metabolism. Proteins placed by automatic annotation (unreviewed entries).

Sub-pathway: (S)-dihydroorotate from bicarbonate
Step 2 of 3: aspartate carbamoyltransferase (EC 2.1.3.2); carbamoyl-phosphate synthase (glutamine-hydrolyzing) (EC 6.3.5.5); dihydroorotase (EC 3.5.2.3); carbamoyl-phosphate synthase (ammonia) (EC 6.3.4.16); glutaminase (EC 3.5.1.2). Genes: LOC117216456 (A0A6P8ND15)
  carbamoyl phosphate + L-aspartate = N-carbamoyl-L-aspartate + phosphate + H(+) [RHEA:20013]
  hydrogencarbonate + L-glutamine + 2 ATP + H2O = carbamoyl phosphate + L-glutamate + 2 ADP + phosphate + 2 H(+) [RHEA:18633]
  (S)-dihydroorotate + H2O = N-carbamoyl-L-aspartate + H(+) [RHEA:24296]
  hydrogencarbonate + NH4(+) + 2 ATP = carbamoyl phosphate + 2 ADP + phosphate + 2 H(+) [RHEA:18029]
  L-glutamine + H2O = L-glutamate + NH4(+) [RHEA:15889]

Sub-pathway: orotate from (S)-dihydroorotate (quinone route)
Step 1 of 1: dihydroorotate dehydrogenase (quinone) (EC 1.3.5.2). Genes: LOC117209852 (A0A6P8N0N3)
  (S)-dihydroorotate + a quinone = orotate + a quinol [RHEA:30187]

Sub-pathway: UMP from orotate
Step 2 of 2: orotidine-5'-phosphate decarboxylase (EC 4.1.1.23). Genes: LOC117208482 (A0A6P8M5J0)
  orotidine 5'-phosphate + H(+) = UMP + CO2 [RHEA:11596]

Not placed at a step:
Member: dihydropyrimidine dehydrogenase (NADP(+)) (EC 1.3.1.2). Genes: LOC117209555 (A0A6P8MD77)
  5,6-dihydrouracil + NADP(+) = uracil + NADPH + H(+) [RHEA:18093]
Other members. Genes: LOC117208482 (A0A6P8MTB1)
